A KEGG organism pathway
Organism: Deinococcus gobiensis (Prokaryotes > Bacteria > Deinococcota > Deinococcus)
The steps and any description are KEGG's general ones. This genome's genes are matched to them by orthology.

## Reactions
Pyridoxine phosphate => Pyridoxal phosphate. Pyridoxine phosphate + Oxygen <=> Hydrogen peroxide + Pyridoxal phosphate (R00278, EC 1.4.3.5). Catalysed by pyridoxamine 5'-phosphate oxidase: pdxH (DGo_CA0898).
D-Ribose 5-phosphate + D-Glyceraldehyde 3-phosphate + L-Glutamine => Pyridoxal phosphate. D-Ribose 5-phosphate + D-Glyceraldehyde 3-phosphate + L-Glutamine <=> Pyridoxal phosphate + L-Glutamate + 3 H2O + Orthophosphate (R10089, EC 4.3.3.6). Catalysed by pyridoxal 5'-phosphate synthase pdxS subunit: DGo_CA1568; pyridoxal 5'-phosphate synthase pdxT subunit: pdxT (DGo_CA1569).
O-Phospho-4-hydroxy-L-threonine => 4-Hydroxy-L-threonine. O-Phospho-4-hydroxy-L-threonine + H2O <=> 4-Hydroxy-L-threonine + Orthophosphate (R05086, EC 4.2.3.1). Catalysed by threonine synthase: thrC (DGo_CA0034).
Pyridoxine <=> Pyridoxal. Pyridoxine + NADP+ <=> Pyridoxal + NADPH + H+ (R01708, EC 1.1.1.65). Catalysed by pyridoxine 4-dehydrogenase: DGo_CA1092.
Pyridoxal => Pyridoxal phosphate. ATP + Pyridoxal <=> ADP + Pyridoxal phosphate (R00174, EC 2.7.1.35). Catalysed by pyridoxine kinase: pdxY (DGo_PA0278).
Pyridoxine <=> Pyridoxal. Pyridoxine + Oxygen <=> Pyridoxal + Hydrogen peroxide (R01711, EC 1.4.3.5). Catalysed by pyridoxamine 5'-phosphate oxidase: pdxH.
Pyridoxine => Pyridoxine phosphate. ATP + Pyridoxine <=> ADP + Pyridoxine phosphate (R01909, EC 2.7.1.35). Catalysed by pyridoxine kinase: pdxY.
Pyridoxamine phosphate => Pyridoxal phosphate. Pyridoxamine phosphate + H2O + Oxygen <=> Pyridoxal phosphate + Ammonia + Hydrogen peroxide (R00277, EC 1.4.3.5). Catalysed by pyridoxamine 5'-phosphate oxidase: pdxH.
Pyridoxamine <=> Pyridoxal. Pyridoxamine + H2O + Oxygen <=> Pyridoxal + Ammonia + Hydrogen peroxide (R01710, EC 1.4.3.5). Catalysed by pyridoxamine 5'-phosphate oxidase: pdxH.
Pyridoxamine => Pyridoxamine phosphate. ATP + Pyridoxamine <=> ADP + Pyridoxamine phosphate (R02493, EC 2.7.1.35). Catalysed by pyridoxine kinase: pdxY.

This pathway is Vitamin B6 metabolism - Deinococcus gobiensis.
KEGG pathway dgo00750
Class: Metabolism > Metabolism of cofactors and vitamins

## Modules complete in this genome
Pyridoxal phosphate biosynthesis, R5P + glyceraldehyde-3P + glutamine => pyridoxal-P (M00916)
